L-tryptophan biosynthesis in Natrialba aegyptia DSM 13077

Class: Amino-acid biosynthesis. Proteins placed by automatic annotation (unreviewed entries).

Sub-pathway: L-tryptophan from chorismate
Step 1 of 5: anthranilate synthase (EC 4.1.3.27). Genes: trpE (C480_16624, M0AWM4), C480_06666 (M0BA62)
  chorismate + L-glutamine = anthranilate + pyruvate + L-glutamate + H(+) [RHEA:21732]
Step 2 of 5: anthranilate phosphoribosyltransferase (EC 2.4.2.18). Genes: trpD (C480_16614, M0B061)
  N-(5-phospho-beta-D-ribosyl)anthranilate + diphosphate = 5-phospho-alpha-D-ribose 1-diphosphate + anthranilate [RHEA:11768]
Step 3 of 5: phosphoribosylanthranilate isomerase (EC 5.3.1.24). Genes: trpF (C480_16619, M0AX44)
  N-(5-phospho-beta-D-ribosyl)anthranilate = 1-(2-carboxyphenylamino)-1-deoxy-D-ribulose 5-phosphate [RHEA:21540]
Step 4 of 5: indole-3-glycerol-phosphate synthase (EC 4.1.1.48). Genes: trpC (C480_06536, M0BDG7)
  1-(2-carboxyphenylamino)-1-deoxy-D-ribulose 5-phosphate + H(+) = (1S,2R)-1-C-(indol-3-yl)glycerol 3-phosphate + CO2 + H2O [RHEA:23476]
Step 5 of 5: tryptophan synthase (EC 4.2.1.20). Genes: trpB (C480_04921, M0B967), trpA (C480_06546, M0B9W2), trpB (C480_06541, M0BA38)
  (1S,2R)-1-C-(indol-3-yl)glycerol 3-phosphate + L-serine = D-glyceraldehyde 3-phosphate + L-tryptophan + H2O [RHEA:10532]

Not placed at a step:
Member: isochorismate synthase (EC 5.4.4.2). Genes: C480_00855 (M0BJG3)
  chorismate = isochorismate [RHEA:18985]
